Coenzyme F0 biosynthesis in Parafrankia colletiae

Class: Cofactor biosynthesis. Proteins placed by automatic annotation (unreviewed entries).

Member: 5-amino-6-(D-ribitylamino)uracil--L-tyrosine 4-hydroxyphenyl transferase (EC 2.5.1.147); 7,8-didemethyl-8-hydroxy-5-deazariboflavin synthase (EC 4.3.1.32). Genes: CC117_29870 (A0A1S1Q5K0)
  5-amino-6-(D-ribitylamino)uracil + L-tyrosine + S-adenosyl-L-methionine = 5-amino-5-(4-hydroxybenzyl)-6-(D-ribitylimino)-5,6-dihydrouracil + 2-iminoacetate + 5'-deoxyadenosine + L-methionine + H(+) [RHEA:55200]
  5-amino-5-(4-hydroxybenzyl)-6-(D-ribitylimino)-5,6-dihydrouracil + S-adenosyl-L-methionine = 7,8-didemethyl-8-hydroxy-5-deazariboflavin + 5'-deoxyadenosine + L-methionine + NH4(+) + H(+) [RHEA:55204]
